Mismatch repair - Weissella soli
KEGG pathway wso03430
Organism: Weissella soli (Prokaryotes > Bacteria > Bacilli > Weissella)
The steps and any description are KEGG's general ones. This genome's genes are matched to them by orthology.
Only part of this genome's gene assignments is listed here.
Class: Genetic Information Processing > Replication and repair

## Genes
- ligA (WSWS_00674): DNA ligase (NAD(+)) [K01972; EC 6.5.1.2]
- dnaE (WSWS_00607): DNA-directed DNA polymerase [K02337; EC 2.7.7.7]
- dnaN (WSWS_01552): DNA-directed DNA polymerase [K02338; EC 2.7.7.7]
- holA (WSWS_00796): DNA-directed DNA polymerase [K02340; EC 2.7.7.7]
- holB (WSWS_00087): DNA-directed DNA polymerase [K02341; EC 2.7.7.7]
- dnaQ (WSWS_01141): DNA-directed DNA polymerase [K02342; EC 2.7.7.7]
- dnaX (WSWS_01396): DNA-directed DNA polymerase [K02343; EC 2.7.7.7]
- WSWS_00192: Single-stranded DNA-binding protein [K03111]
- WSWS_00351: DNA mismatch repair protein MutL [K03572]
- xseA (WSWS_01207): Exodeoxyribonuclease VII [K03601; EC 3.1.11.6]
- xseB (WSWS_01206): Exodeoxyribonuclease VII [K03602; EC 3.1.11.6]
- uvrD (WSWS_00162): DNA helicase [K03657; EC 5.6.2.4]
- WSWS_00301: DNA helicase [K03657; EC 5.6.2.4]
- WSWS_00673: DNA helicase [K03657; EC 5.6.2.4]
- polC (WSWS_00260): DNA-directed DNA polymerase [K03763; EC 2.7.7.7]
- WSWS_00439: Site-specific DNA-methyltransferase (adenine-specific) [K06223; EC 2.1.1.72]
- recJ (WSWS_00579): single-stranded-DNA-specific exonuclease [K07462; EC 3.1.-.-]
